Organism: Planococcus halotolerans. Proteins placed by automatic annotation (unreviewed entries).

Sub-pathway: UMP from uracil
Step 1 of 1: uracil phosphoribosyltransferase (EC 2.4.2.9). Genes: upp (DP120_00385, A0A365L6L7)
  UMP + diphosphate = 5-phospho-alpha-D-ribose 1-diphosphate + uracil [RHEA:13017]

Sub-pathway: UMP from uridine
Step 1 of 1: uridine/cytidine kinase (EC 2.7.1.48). Genes: udk (DP120_11250, A0A365KU37)
  cytidine + ATP = CMP + ADP + H(+) [RHEA:24674]
  uridine + ATP = UMP + ADP + H(+) [RHEA:16825]

Pathway: UMP biosynthesis via salvage pathway (pyrimidine metabolism) in Planococcus halotolerans.
